Cysteine Metabolism in Clostridium autoethanogenum DSM 10061
Subsystem of EMBL GEMs Clostridium autoethanogenum DSM 10061, a genome-scale metabolic model of Clostridium autoethanogenum DSM 10061. It holds 11 reactions and 10 genes.
The model file names no subsystems; reactions are grouped by the subsystem or pathway that their identifiers have in BiGG, VMH, KEGG or MetaCyc, so a group may be only a fragment of its pathway.

- Cys-Gly + H2O -> L-Cysteine + Glycine in the cytosol. Alanyl aminopeptidase (cys-gly) (EC 3.4.13.18), encoded by WP_013237876.1.
- O-Acetyl-L-serine + Reduced thioredoxin + Thiosulfate <-> Acetate + L-Cysteine + H+ + Sulfite + Oxidized thioredoxin in the cytosol. Cysteine synthase  Thiosulfate (EC 2.5.1.47, 2.5.1.49, 4.2.99.8), encoded by WP_013237492.1.
- L-Cysteine + H2O -> Hydrogen sulfide + Ammonium + Pyruvate in the cytosol. Cysteine Desulfhydrase (EC 4.4.1.8), encoded by WP_013239086.1.
- O-Acetyl-L-serine + Hydrogen sulfide -> Acetate + L-Cysteine + H+ in the cytosol. Cysteine synthase (EC 2.5.1.65), encoded by WP_013237492.1 or WP_013239085.1 or WP_013240528.1.
- L-Cysteine -> L-Alanine + Sulfur in the cytosol. Cysteine desulfurase, encoded by WP_013237876.1.
- O-Acetyl-L-serine + Hydrogen sulfide -> Acetate + L-Cysteine in the cytosol. Cysteine synthase (EC 2.5.1.47, 2.5.1.65), encoded by WP_013237492.1.
- H2O + Adenosine 3',5'-bisphosphate -> AMP + Phosphate in the cytosol. 3',5'-bisphosphate nucleotidase (EC 3.1.3.7), no gene assigned.
- ATP + GTP + H2O + Sulfate -> Adenosine 5'-phosphosulfate + GDP + Phosphate + Diphosphate in the cytosol. Sulfate adenyltransferase (EC 2.7.7.4), encoded by WP_013240693.1.
- Adenosine 5'-phosphosulfate + ATP -> ADP + H+ + 3'-Phosphoadenylyl sulfate in the cytosol. Adenylyl-sulfate kinase (EC 2.7.1.25), encoded by WP_013236871.1 or WP_023162712.1.
- Acetyl-CoA + L-Serine <-> O-Acetyl-L-serine + CoA in the cytosol. Serine O-acetyltransferase (EC 2.3.1.30), encoded by WP_013240527.1.
- O-Acetyl-L-serine + Thiosulfate -> Acetate + S-Sulfo-L-cysteine in the cytosol. O-acetyl-L-serine sulfhydrylase (EC 2.5.1.47), encoded by WP_013237492.1 or WP_023163017.1.